Nitrogen metabolism - Sphingomonas paludis CJ99
KEGG pathway spaf00910
Organism: Sphingomonas paludis CJ99 (Prokaryotes > Bacteria > Alphaproteobacteria > Sphingomonadales)
Derived from the reference map by orthology, which does not show that the pathway is active here.
Only part of this genome's gene assignments is listed here.
Class: Metabolism > Energy metabolism

[Reactions]
L-Glutamate <=> Ammonia. L-Glutamate + NADP+ + H2O <=> 2-Oxoglutarate + Ammonia + NADPH + H+ (R00248, EC 1.4.1.13). Catalysed by glutamate synthase (NADPH) large chain: gltB (ACPVPU_03450).
L-Glutamine => L-Glutamate. 2 L-Glutamate + NADP+ <=> L-Glutamine + 2-Oxoglutarate + NADPH + H+ (R00114, EC 1.4.1.13). Catalysed by glutamate synthase (NADPH) large chain: gltB.
